EMBL GEMs Cardinium endosymbiont cBtQ1 of Bemisia tabaci: Transport
Organism: Cardinium endosymbiont cBtQ1 of Bemisia tabaci
42 reactions and 6 genes.
The model file names no subsystems; reactions are grouped by the subsystem or pathway that their identifiers have in BiGG, VMH, KEGG or MetaCyc, so a group may be only a fragment of its pathway.

1. 4-hydroxy-L-threonine transport
   4-Hydroxy-L-threonine [extracellular space] <=> 4-Hydroxy-L-threonine [periplasm]

2. 6 Phospho D gluconate transport inout via proton symport
   H+ [extracellular space] + 6-Phospho-D-gluconate [extracellular space] <=> 6-Phospho-D-gluconate [cytosol] + H+ [cytosol]

3. 4 aminobenzoate extracellular to cytosol
   4-Aminobenzoate [extracellular space] <=> 4-Aminobenzoate [cytosol]

4. N-Acetyl-D-glucosamine transport via PEP:Pyr PTS
   Phosphoenolpyruvate [cytosol] + N-Acetyl-D-glucosamine [extracellular space] => N-Acetyl-D-glucosamine 6-phosphate [cytosol] + Pyruvate [cytosol]

5. Adenosine transport in via proton symport
   Adenosine [extracellular space] + H+ [extracellular space] => Adenosine [cytosol] + H+ [cytosol]

6. Citrulline reversible transport via proton symport
   H+ [extracellular space] + L-Citrulline [extracellular space] <=> L-Citrulline [cytosol] + H+ [cytosol]

7. Chloride transport via proton antiport (2:1) (periplasm)
   H+ [cytosol] + 2 Chloride [extracellular space] <=> 2 Chloride [cytosol] + H+ [extracellular space]

8. COAt
   CoA [extracellular space] <=> CoA [cytosol]

9. Copper transport via ABC system, EC 3.6.3.4
   ATP [cytosol] + H2O [cytosol] + Cu2+ [extracellular space] => ADP [cytosol] + Cu2+ [cytosol] + H+ [cytosol] + Phosphate [cytosol]

10. L-cysteine transport via ABC system, EC 3.6.3.21
   ATP [cytosol] + H2O [cytosol] + L-Cysteine [extracellular space] => ADP [cytosol] + L-Cysteine [cytosol] + H+ [cytosol] + Phosphate [cytosol]

11. Dodecanoate transport via proton symport
   Dodecanoate (n-C12:0) [periplasm] + H+ [periplasm] => Dodecanoate (n-C12:0) [cytosol] + H+ [cytosol]

12. Iron (II) transport via ABC system
   ATP [cytosol] + H2O [cytosol] + Fe2+ [extracellular space] => ADP [cytosol] + Fe2+ [cytosol] + H+ [cytosol] + Phosphate [cytosol]
   Genes: WP_034576656.1

13. Ferric iron uptake, plasma membrane
   Fe3+ [extracellular space] => Fe3+ [cytosol]

14. Folate transport via proton simport
   H+ [extracellular space] + Folate [extracellular space] <=> H+ [cytosol] + Folate [cytosol]

15. FUMt3
   Fumarate [cytosol] + H+ [extracellular space] => H+ [cytosol] + Fumarate [extracellular space]

16. Glucose 1 phosphate transport via phosphate antiport
   2 Phosphate [cytosol] + D-Glucose 1-phosphate [extracellular space] => D-Glucose 1-phosphate [cytosol] + 2 Phosphate [extracellular space]

17. L glutamate transport via proton symport  reversible
   L-Glutamate [extracellular space] + H+ [extracellular space] <=> L-Glutamate [cytosol] + H+ [cytosol]

18. H2s transport (diffusion)
   Hydrogen sulfide [cytosol] => Hydrogen sulfide [extracellular space]

19. Hexadecanoate transport via proton symport
   H+ [periplasm] + Hexadecanoate (n-C16:0) [periplasm] => H+ [cytosol] + Hexadecanoate (n-C16:0) [cytosol]

20. L histidine reversible transport via proton symport
   H+ [extracellular space] + L-Histidine [extracellular space] <=> H+ [cytosol] + L-Histidine [cytosol]

21. Indoleacetaldehyde transport  extracellular
   Indole 3 acetaldehyde [cytosol] <=> Indole 3 acetaldehyde [extracellular space]

22. L isoleucine reversible transport via proton symport
   H+ [extracellular space] + L-Isoleucine [extracellular space] <=> H+ [cytosol] + L-Isoleucine [cytosol]

23. L leucine reversible transport via proton symport
   H+ [extracellular space] + L-Leucine [extracellular space] <=> H+ [cytosol] + L-Leucine [cytosol]

24. MAN1P transport inout via proton symport
   H+ [extracellular space] + D-Mannose 1-phosphate [extracellular space] <=> H+ [cytosol] + D-Mannose 1-phosphate [cytosol]

25. Magnesium transport in/out via permease (no H+)
   Magnesium [extracellular space] => Magnesium [cytosol]
   Genes: WP_034576659.1

26. Manganese transport via ABC system, EC 3.6.3.35
   ATP [cytosol] + H2O [cytosol] + Mn2+ [extracellular space] => ADP [cytosol] + H+ [cytosol] + Mn2+ [cytosol] + Phosphate [cytosol]
   Genes: WP_034576711.1 and WP_034576716.1 and WP_051602211.1 and WP_051602235.1

27. NADH: quinone oxidoreductas, NQR-type
   4 H+ [cytosol] + Sodium [cytosol] + NADH [cytosol] + Ubiquinone-8 [cytosol] => NAD+ [cytosol] + Ubiquinol-8 [cytosol] + 3 H+ [periplasm] + Sodium [periplasm]

28. Nitrate transport in via nitrite antiport
   Nitrite [cytosol] + Nitrate [extracellular space] => Nitrate [cytosol] + Nitrite [extracellular space]

29. O-antigen unit (O5) translocase
   H+ [periplasm] + Undecaprenyl diphosphate galactose-rhamnose-mannose-abequose-acetyl [cytosol] => H+ [cytosol] + Undecaprenyl diphosphate galactose-rhamnose-mannose-abequose-acetyl [periplasm]

30. O-antigen unit (O5) translocase
   Undecaprenyl diphosphate galactose-rhamnose-mannose-abequose-acetyl [periplasm] => Undecaprenyl diphosphate galactose-rhamnose-mannose-abequose-acetyl [extracellular space]

31. Octadecanoate transport via proton symport
   H+ [periplasm] + Octadecanoate (n-C18:0) [periplasm] => H+ [cytosol] + Octadecanoate (n-C18:0) [cytosol]

32. Octadecenoate transport via proton symport
   H+ [periplasm] + Octadecenoate (n-C18:1) [periplasm] => H+ [cytosol] + Octadecenoate (n-C18:1) [cytosol]

33. L phenylalanine reversible transport via proton symport
   H+ [extracellular space] + L-Phenylalanine [extracellular space] <=> H+ [cytosol] + L-Phenylalanine [cytosol]

34. Riboflavin transport in via proton symport
   H+ [extracellular space] + Riboflavin [extracellular space] => H+ [cytosol] + Riboflavin [cytosol]

35. SKMt2
   H+ [extracellular space] + Shikimate [extracellular space] <=> H+ [cytosol] + Shikimate [cytosol]

36. Sulfur diffusion
   Sulfur [extracellular space] <=> Sulfur [cytosol]
   Genes: none (spontaneous)

37. Thymine transport inout via proton symport
   H+ [extracellular space] + Thymine [extracellular space] <=> H+ [cytosol] + Thymine [cytosol]

38. L threonine reversible transport via proton symport
   H+ [extracellular space] + L-Threonine [extracellular space] <=> H+ [cytosol] + L-Threonine [cytosol]

39. L tryptophan reversible transport via proton symport
   H+ [extracellular space] + L-Tryptophan [extracellular space] <=> H+ [cytosol] + L-Tryptophan [cytosol]

40. UMP transport in via proton symport
   H+ [extracellular space] + UMP [extracellular space] <=> H+ [cytosol] + UMP [cytosol]

41. L-valine transport via ABC system
   ATP [cytosol] + H2O [cytosol] + L-Valine [extracellular space] => ADP [cytosol] + H+ [cytosol] + Phosphate [cytosol] + L-Valine [cytosol]

42. Zinc transport via ABC system, EC 3.6.3.5
   ATP [cytosol] + H2O [cytosol] + Zinc [extracellular space] => ADP [cytosol] + H+ [cytosol] + Phosphate [cytosol] + Zinc [cytosol]

Genes: WP_034576656.1, WP_034576659.1, WP_034576711.1, WP_034576716.1, WP_051602211.1, WP_051602235.1